One subsystem of Gut microbiome atlas model msp_1063c, a genome-scale metabolic model of Peptostreptococcus sp. MV1 (metagenomic species pangenome msp_1063c): 8 reactions.
The model file names no subsystems; reactions are grouped by the subsystem or pathway that their identifiers have in BiGG, VMH, KEGG or MetaCyc, so a group may be only a fragment of its pathway.

1. UDP-N-acetylmuramoyl-L-alanyl-D-glutamyl-L-lysine:alanyl-D-alanine, EC 6.3.2.10
   ATP + Ala-Ala + UDP-N-acetylmuramoyl-L-alanyl-D-glutamyl-L-lysine => ADP + Phosphate + H+ + UDP-N-acetylmuramoyl-L-alanyl-D-glutamyl-L-lysyl-D-alanyl-D-alanine  (cytosol)

2. UDP-N-acetylmuramoyl-L-alanyl-D-glutamyl-L-lysine:alanyl-D-alanine, EC 6.3.2.10
   ATP + Ala-Ala + UDP-N-acetylmuramoyl-L-alanyl-gamma-D-glutamyl-L-lysine => ADP + Phosphate + H+ + UDPMurAc(oyl-L-Ala-D-gamma-Glu-L-Lys-D-Ala-D-Ala)  (cytosol)

3. UDPMurAc(oyl-L-Ala-D-gamma-Glu-L-Lys-D-Ala-D-Ala):undecaprenyl-, EC 2.7.8.13
   Undecaprenylphosphate + UDPMurAc(oyl-L-Ala-D-gamma-Glu-L-Lys-D-Ala-D-Ala) <=> UMP + MurAc(oyl-L-Ala-D-gamma-Glu-L-Lys-D-Ala-D-Ala)-diphospho- undecaprenol  (cytosol)

4. UDPMurAc(oyl-L-Ala-D-gamma-Glu-L-Lys-D-Ala-D-Ala):undecaprenyl-, EC 2.7.8.13
   Undecaprenylphosphate + UDP-N-acetylmuramoyl-L-alanyl-D-glutamyl-6-carboxy-L-lysyl-D-alanyl- D-alanine <=> UMP + Undecaprenyl-diphospho-N-acetylmuramoyl-L-alanyl-D-glutamyl-meso-2-6-diaminopimeloyl-D-alanyl-D-alanine  (cytosol)

5. UDP-N-acetylglucosamine-N-acetylmuramyl-(pentapeptide)pyrophosphoryl-undecaprenol N-acetylglucosamine transferase, EC 2.4.1.227
   UDP-N-acetylglucosamine + Undecaprenyl-diphospho-N-acetylmuramoyl-L-alanyl-D-glutamyl-meso-2-6-diaminopimeloyl-D-alanyl-D-alanine <=> UDP + Undecaprenyl-diphospho-N-acetylmuramoyl--N-acetylglucosamine-L-ala-D-glu-meso-2-6-diaminopimeloyl-D-ala-D-ala  (cytosol)

6. UDP-N-acetylglucosamine-N-acetylmuramyl-(pentapeptide)pyrophosphoryl-undecaprenol N-acetylglucosamine transferase, EC 2.4.1.227
   UDP-N-acetylglucosamine + MurAc(oyl-L-Ala-D-gamma-Glu-L-Lys-D-Ala-D-Ala)-diphospho- undecaprenol <=> UDP + Undecaprenyl-diphospho-N-acetylmuramoyl-(N-acetylglucosamine)-L-alanyl-gamma-D-glutamyl-L-lysyl-D-alanyl-D-alanine  (cytosol)

7. Undecaprenyl-diphospho-N-acetylmuramoyl-(N-acetylglucosamine)-, EC 6.3.1.2
   ATP + NH3 + Undecaprenyl-diphospho-N-acetylmuramoyl-(N-acetylglucosamine)-L-alanyl-gamma-D-glutamyl-L-lysyl-D-alanyl-D-alanine => ADP + Phosphate + H+ + Undecaprenyl-diphospho-N-acetylmuramoyl-(N-acetylglucosamine)-L-alanyl-D-isoglutaminyl-L-lysyl-D-alanyl-D-alanine  (cytosol)

8. Undecaprenyl-diphosphate phosphohydrolase, EC 3.6.1.27
   H2O + Bactoprenyl diphosphate => Phosphate + H+ + Undecaprenylphosphate  (cytosol)

Subsystem: Peptidoglycan biosynthesis